Menaquinone biosynthesis in Lachnospira eligens ATCC 27750

Class: Quinol/quinone metabolism. Proteins placed by automatic annotation (unreviewed entries).

Other members. Genes: EUBELI_01407 (C4Z1N9)
